Organism: Xylaria flabelliformis. Proteins placed by automatic annotation (unreviewed entries).

Sub-pathway: 5-aminolevulinate from glycine
Step 1 of 1: 5-aminolevulinate synthase (EC 2.3.1.37). Genes: FHL15_009507 (A0A553HNR4), FHL15_008963 (A0A553HQK5), FHL15_008965 (A0A553HQL7)
  succinyl-CoA + glycine + H(+) = 5-aminolevulinate + CO2 + CoA [RHEA:12921]

Sub-pathway: coproporphyrinogen-III from 5-aminolevulinate
Step 1 of 4: porphobilinogen synthase (EC 4.2.1.24). Genes: FHL15_008964 (A0A553HQJ3), FHL15_003923 (A0A553I4V2)
  2 5-aminolevulinate = porphobilinogen + 2 H2O + H(+) [RHEA:24064]
Step 2 of 4: hydroxymethylbilane synthase (EC 2.5.1.61). Genes: FHL15_010855 (A0A553HJV3)
  4 porphobilinogen + H2O = hydroxymethylbilane + 4 NH4(+) [RHEA:13185]
Step 4 of 4: uroporphyrinogen decarboxylase (EC 4.1.1.37). Genes: FHL15_005297 (A0A553I150)
  uroporphyrinogen III + 4 H(+) = coproporphyrinogen III + 4 CO2 [RHEA:19865]
  uroporphyrinogen I + 4 H(+) = coproporphyrinogen I + 4 CO2 [RHEA:31239]

Sub-pathway: protoporphyrin-IX from protoporphyrinogen-IX
Step 1 of 1: protoporphyrinogen oxidase (EC 1.3.3.4). Genes: FHL15_001479 (A0A553IC12)
  protoporphyrinogen IX + 3 O2 = protoporphyrin IX + 3 H2O2 [RHEA:25576]

Not placed at a step:
Other members. Genes: FHL15_011197 (A0A553HIY5), FHL15_001590 (A0A553IAT6)

Pathway: protoporphyrin-IX biosynthesis (porphyrin-containing compound metabolism) in Xylaria flabelliformis.
